geranylgeranyl diphosphate biosynthesis

Organism: Zea mays CML228
Source: MaizeGDB_E2P2_CML228 E2P2 pathway table (computationally predicted pathway/genome database)

Reactions in order:
1. (2E,6E)-farnesyl diphosphate + 3-methylbut-3-en-1-yl diphosphate => geranylgeranyl diphosphate + diphosphate (EC 2.5.1.29; FARNESYLTRANSTRANSFERASE-RXN)
   enzyme: geranylgeranyl diphosphate synthase, encoded by Zm00022ab109000, Zm00022ab157110, Zm00022ab189280, Zm00022ab253870, Zm00022ab299540, Zm00022ab302260, Zm00022ab331370, Zm00022ab339840, Zm00022ab348270, Zm00022ab367420

Genes (10): Zm00022ab109000, Zm00022ab157110, Zm00022ab189280, Zm00022ab253870, Zm00022ab299540, Zm00022ab302260, Zm00022ab331370, Zm00022ab339840, Zm00022ab348270, Zm00022ab367420

Identifier: PWY-5120
Synonyms: GGPP biosynthesis
Pathway class: Geranylgeranyl Diphosphate Biosynthesis
Linked pathways: (2E,6E)-farnesyl diphosphate -> trans, trans-farnesyl diphosphate biosynthesis
Evidence in the reference record: computational

Summary (from the reference record of this pathway):
General Information: Geranylgeranyl pyrophosphate (GGPP) is a crucial compound involved in the biosynthesis of a variety of terpenoids including chlorophylls, carotenoids, tocopherols, plastoquinones, and the plant hormones gibberellin and abscisic acid [PMID 12427975]. Moreover, GGPP is also used in posttranslational modifications of proteins (geranylgeranylation) which is important for membrane adhesion as well as the function of some proteins [PMID 11500541, 16183844]. In plants, GGPP is synthesized in two compartments at least: the cytosol and plastids. In both these compartments the formation of GGPP from isopentenyl pyrophosphate (IPP) and dimethylallyl pyrophosphate (DMAPP) is achieved through the same sequence of reactions, but the origin of the IPP and DMAPP differs. In the plastid, these compounds come from the methylerythritol phosphate pathway I whereas in the cytosol, they come from the mevalonate pathway I. The metabolic fate of GGPP also differs in the two compartments. Cytosolic GGPP is primarily used for protein geranylgeranylation whereas plastidic GGPP is used as an input into many important metabolic pathways [PMID 12427975].
